EMBL GEMs Echinicola vietnamensis DSM 17526: Pyruvate metabolism
Organism: Echinicola vietnamensis DSM 17526
5 reactions and 5 genes.
The model file names no subsystems; reactions are grouped by the subsystem or pathway that their identifiers have in BiGG, VMH, KEGG or MetaCyc, so a group may be only a fragment of its pathway.

1. Acetyl-CoA synthetase (ACS), EC 6.2.1.1
   Acetate + ATP + Coenzyme A -> Acetyl-CoA + AMP + Diphosphate  (cytosol)
   Genes: WP_015265103.1

2. Aldose reductase (acetol) (ALR3)
   Acetol + H+ + Nicotinamide adenine dinucleotide phosphate - reduced -> (S)-Propane-1,2-diol + Nicotinamide adenine dinucleotide phosphate  (cytosol)

3. D-lactate dehydrogenase (LDH_D), EC 1.1.1.28
   D-Lactate + Nicotinamide adenine dinucleotide <-> H+ + Nicotinamide adenine dinucleotide - reduced + Pyruvate  (cytosol)
   Genes: WP_015266939.1 or WP_015267684.1

4. Alcohol dehydrogenase  reverse rxn  acetaldehyde   ethanol (ALCD2ir), EC 1.1.1.71
   Acetaldehyde + H+ + Nicotinamide adenine dinucleotide - reduced -> Ethanol + Nicotinamide adenine dinucleotide  (cytosol)
   Genes: WP_015264761.1 or WP_015266994.1

5. Alcohol dehydrogenase (ethanol) (ALCD2x), EC 1.1.1.71
   Ethanol + Nicotinamide adenine dinucleotide <-> Acetaldehyde + H+ + Nicotinamide adenine dinucleotide - reduced  (cytosol)
   Genes: WP_015264761.1 or WP_015266994.1

Genes: WP_015265103.1, WP_015264761.1, WP_015266994.1, WP_015266939.1, WP_015267684.1